Organism: Moraxella catarrhalis. Proteins placed by automatic annotation (unreviewed entries).

Member: glucosamine-1-phosphate N-acetyltransferase (EC 2.3.1.157); UDP-N-acetylglucosamine diphosphorylase (EC 2.7.7.23). Genes: glmU (AO384_0182, A0A198UNN1)
  alpha-D-glucosamine 1-phosphate + acetyl-CoA = N-acetyl-alpha-D-glucosamine 1-phosphate + CoA + H(+) [RHEA:13725]
  N-acetyl-alpha-D-glucosamine 1-phosphate + UTP + H(+) = UDP-N-acetyl-alpha-D-glucosamine + diphosphate [RHEA:13509]
Member: UDP-3-O-(3-hydroxymyristoyl)glucosamine N-acyltransferase (EC 2.3.1.191). Genes: lpxD (AO384_0997, A0A198UJ40), lpxD (EJK53_0573, A0A3A9NS86)
  a UDP-3-O-[(3R)-3-hydroxyacyl]-alpha-D-glucosamine + a (3R)-hydroxyacyl-[ACP] = a UDP-2-N,3-O-bis[(3R)-3-hydroxyacyl]-alpha-D-glucosamine + holo-[ACP] + H(+) [RHEA:53836]
Member: lipid-A-disaccharide synthase (EC 2.4.1.182). Genes: lpxB (AO384_1770, A0A198UDA5)
  a lipid X + a UDP-2-N,3-O-bis[(3R)-3-hydroxyacyl]-alpha-D-glucosamine = a lipid A disaccharide + UDP + H(+) [RHEA:67828]

Pathway: LPS lipid A biosynthesis (bacterial outer membrane biogenesis) in Moraxella catarrhalis.
